Organism: Brachypodium distachyon
Source: MapMan bin assignment (PLAZA 5.0)

Genes assigned to this bin (1):
- LOC100821158 (cytoplasmic tRNA 2-thiolation protein 2)

MapMan bin: RNA processing > RNA modification > thiolation > CTU1-URM1 pathway > CTU1-CTU2 tRNA thiouridylase complex > component CTU2
Identifier: 16.5.5.1.4.2
Parent bin: RNA processing > RNA modification > thiolation > CTU1-URM1 pathway > CTU1-CTU2 tRNA thiouridylase complex
